Organism: Glycine max
Source: MapMan bin assignment (PLAZA 5.0)

Genes assigned to this bin (2):
- LOC100780733 (transcription initiation factor TFIID subunit 1)
- LOC100783866 (transcription initiation factor TFIID subunit 1)

MapMan bin: RNA biosynthesis > RNA polymerase II-dependent transcription > transcription co-activation > SAGA complex > SPT recruitment module > component HAF/TAF1
Identifier: 15.3.4.3.3.4
Parent bin: RNA biosynthesis > RNA polymerase II-dependent transcription > transcription co-activation > SAGA complex > SPT recruitment module
